Trehalose biosynthesis in Streptomyces botrytidirepellens

Class: Glycan biosynthesis. Proteins placed by automatic annotation (unreviewed entries).

Member: trehalose-phosphatase (EC 3.1.3.12). Genes: otsB (EEJ42_20510, A0A3M8W1M7)
  alpha,alpha-trehalose 6-phosphate + H2O = alpha,alpha-trehalose + phosphate [RHEA:23420]
Other members. Genes: treZ (EEJ42_25405, A0A3M8VTA5)
